Phenylalanine, tyrosine and tryptophan biosynthesis in Alistipes [Bacteroidales] bacterium 55 9 (metagenomic species pangenome msp_0636)
Subsystem of Gut microbiome atlas model msp_0636, a genome-scale metabolic model of Alistipes [Bacteroidales] bacterium 55 9 (metagenomic species pangenome msp_0636). It holds 18 reactions.
The model file names no subsystems; reactions are grouped by the subsystem or pathway that their identifiers have in BiGG, VMH, KEGG or MetaCyc, so a group may be only a fragment of its pathway.

reaction | equation | compartment | EC | gene rule | PMID
L-Serine hydro-lyase (adding indoleglycerol-phosphate) | L-Serine + indol -> H2O + L-Tryptophan | cytosol | 4.2.1.20 | - | -
L-Arogenate hydro-lyase (decarboxylating) | H+ + Pretyrosine -> H2O + CO2 + L-Phenylalanine | cytosol | 4.2.1.51, 4.2.1.91 | - | -
Phosphoenolpyruvate:D-erythrose-4-phosphate | H2O + Phosphoenolpyruvate + D-Erythrose4-phosphate -> Phosphate + H+ + DAHP | cytosol | 2.5.1.54, 4.1.2.15 | - | -
2-Dehydro-3-deoxy-D-arabino-heptonate 7-phosphate phosphate-lyase | DAHP -> Phosphate + H+ + 5-Dehydroquinate | cytosol | 4.2.3.4, 4.6.1.3 | - | -
3-Dehydroquinate hydro-lyase | 5-Dehydroquinate -> H2O + 3-Dehydroshikimate | cytosol | 4.2.1.10 | - | -
Shikimate:NADP+ 5-oxidoreductase | NADP + Shikimate <-> NADPH + H+ + 3-Dehydroshikimate | cytosol | 1.1.1.25, 1.1.1.282 | - | -
(1S,2R)-1-C-(indol-3-yl)glycerol 3-phosphate | Glyceraldehyde3-phosphate + indol -> Indoleglycerol phosphate | cytosol | 4.1.2.8, 4.2.1.20 | - | -
ATP:shikimate 3-phosphotransferase | ATP + Shikimate -> ADP + 3-phosphoshikimate | cytosol | 2.7.1.71 | - | -
Phosphoenolpyruvate:3-phosphoshikimate | Phosphoenolpyruvate + 3-phosphoshikimate <-> Phosphate + H+ + 5-O--1-Carboxyvinyl-3-phosphoshikimate | cytosol | 2.5.1.19 | - | -
5-O-(1-Carboxyvinyl)-3-phosphoshikimate phosphate-lyase | 5-O--1-Carboxyvinyl-3-phosphoshikimate -> Phosphate + H+ + Chorismate | cytosol | 4.2.3.5 | - | -
Chorismate pyruvate-lyase (amino-accepting) | NH3 + Chorismate -> H2O + Pyruvate + H+ + Anthranilate | cytosol | 4.1.3.27 | - | -
N-(5-Phospho-D-ribosyl)anthranilate:pyrophosphate | Anthranilate + PRPP -> PPi + N-5-phosphoribosyl-anthranilate | cytosol | 2.4.2.18 | - | -
N-(5-Phospho-beta-D-ribosyl)anthranilate ketol-isomerase | N-5-phosphoribosyl-anthranilate <-> 1-(2-carboxyphenylamino)-1-deoxyribulose 5-phosphate | cytosol | 5.3.1.24 | - | -
1-(2-Carboxyphenylamino)-1-deoxy-D-ribulose-5-phosphate | H+ + 1-(2-carboxyphenylamino)-1-deoxyribulose 5-phosphate -> H2O + CO2 + Indoleglycerol phosphate | cytosol | 4.1.1.48 | - | -
Chorismate pyruvate-lyase (amino-accepting) | L-Glutamine + Chorismate -> Pyruvate + L-Glutamate + H+ + Anthranilate | cytosol | 4.1.3.27 | - | -
Chorismate pyruvatemutase | Chorismate -> Prephenate | cytosol | 5.4.99.5 | - | -
Prephenate hydro-lyase (decarboxylating) | H+ + Prephenate -> H2O + CO2 + Phenylpyruvate | cytosol | 4.2.1.51, 4.2.1.91 | - | -
Prephenate:NAD+ oxidoreductase(decarboxylating) | NAD + Prephenate -> NADH + CO2 + p-hydroxyphenylpyruvate | cytosol | 1.3.1.12, 1.3.1.43, 1.3.1.52 | - | -